Inorganic Ion Transport and Metabolism in Paramesorhizobium deserti A 3 E
Subsystem of EMBL GEMs Paramesorhizobium deserti A 3 E, a genome-scale metabolic model of Paramesorhizobium deserti A 3 E. It holds 42 reactions and 39 genes.
The model file names no subsystems; reactions are grouped by the subsystem or pathway that their identifiers have in BiGG, VMH, KEGG or MetaCyc, so a group may be only a fragment of its pathway.

- Calcium [cytosol] + Sodium [periplasm] <=> Sodium [cytosol] + Calcium [periplasm]. Calcium / sodium antiporter (1:1), encoded by WP_068882641.1.
- H+ [cytosol] + 2 Chloride [periplasm] => 2 Chloride [cytosol] + H+ [periplasm]. Chloride transport out via proton antiport (2:1) (periplasm), encoded by WP_068879790.1.
- 4 Cu+ + 4 H+ + O2 => 4 Cu2+ + 2 H2O in the periplasm. Cuprous Oxidase (Cu+1) (EC 1.16.3), encoded by WP_068884805.1.
- Cu2+ [periplasm] => Cu2+ [cytosol]. Copper transport in via permease (no H+), no gene assigned.
- ATP [cytosol] + Cu2+ [cytosol] + H2O [cytosol] => ADP [cytosol] + H+ [cytosol] + Phosphate [cytosol] + Cu2+ [periplasm]. Copper (Cu+2) ABC transporter (periplasm) (EC 3.6.3.4), encoded by WP_068881628.1.
- Reduced FMN + Isethionic acid + O2 => FMN + Glycolaldehyde + H+ + H2O + Sulfite in the cytosol. FMNH2-dependent monooxygenase (EC 1.14.14.5), encoded by WP_068884114.1.
- Reduced FMN + Methanesulfonate + O2 => Formaldehyde + FMN + H+ + H2O + Sulfite in the cytosol. FMNH2-dependent monooxygenase (methanesulfonate) (EC 1.14.14.5), encoded by WP_068884114.1.
- Ethanesulfonate + Reduced FMN + O2 => Acetaldehyde + FMN + H+ + H2O + Sulfite in the cytosol. FMNH2-dependent monooxygenase (ethanesulfonate), encoded by WP_068884114.1.
- Butanesulfonate + Reduced FMN + O2 => Butanal + FMN + H+ + H2O + Sulfite in the cytosol. FMNH2-dependent monooxygenase (butanesulfonate) (EC 1.14.14.5), encoded by WP_068884114.1.
- Reduced FMN + O2 + Sulfoacetate => FMN + Glyoxylate + H+ + H2O + Sulfite in the cytosol. FMNH2-dependent monooxygenase (sulfoacetate), encoded by WP_068884114.1.
- ATP [cytosol] + H2O [cytosol] + Fe-enterobactin [periplasm] => ADP [cytosol] + Fe-enterobactin [cytosol] + H+ [cytosol] + Phosphate [cytosol]. Fe-enterobactin transport via ABC system (periplasm) (EC 3.6.3.34), no gene assigned.
- FADH2 + 2 Fe-enterobactin => 2 Enterochelin + FAD + 2 Fe2+ + 2 H+ in the cytosol. Fe-enterobactin reduction (Fe(III)-unloading), no gene assigned.
- Enterochelin + UDPglucose => H+ + UDP + Enterobactin monoglycosylated in the cytosol. Glycosyl transferase, no gene assigned.
- UDPglucose + Enterobactin monoglycosylated => H+ + UDP + Salmochelin-S4 in the cytosol. Glycosyl transferase, no gene assigned.
- Fe2+ [cytosol] + H+ [periplasm] => H+ [cytosol] + Fe2+ [periplasm]. Iron (Fe+2) transport out via proton antiport (periplasm), encoded by WP_068882267.1.
- ATP [cytosol] + H2O [cytosol] + Fe2+ [periplasm] => ADP [cytosol] + Fe2+ [cytosol] + H+ [cytosol] + Phosphate [cytosol]. Iron (II) transport via ABC system (periplasm), encoded by WP_068883753.1.
- 4 Fe2+ + 4 H+ + O2 => 4 Fe3+ + 2 H2O in the periplasm. Ferroxidase (EC 1.16.3.1), encoded by WP_068884805.1.
- ATP [cytosol] + H2O [cytosol] + Fe3+ [periplasm] => ADP [cytosol] + Fe3+ [cytosol] + H+ [cytosol] + Phosphate [cytosol]. Iron (III) transport via ABC system (periplasm to cytoplasm) (EC 3.6.3.30), encoded by WP_068882109.1 and WP_068882634.1 and WP_082766321.1.
- Magnesium [periplasm] => Magnesium [cytosol]. Magnesium (+2) transport in via diffusion, encoded by WP_068879577.1.
- ATP [cytosol] + H2O [cytosol] + Magnesium [periplasm] => ADP [cytosol] + H+ [cytosol] + Magnesium [cytosol] + Phosphate [cytosol]. Magnesium (Mg+2) ABC transporter (ubtake, periplasm) (EC 3.6.3.2), encoded by WP_068880702.1 or WP_068883409.1.
- ATP [cytosol] + H2O [cytosol] + Molybdate [periplasm] => ADP [cytosol] + H+ [cytosol] + Molybdate [cytosol] + Phosphate [cytosol]. Molybdate transport via ABC system (periplasm) (EC 3.6.3.29), encoded by (WP_068880211.1 and WP_068882472.1 and WP_068882473.1) or (WP_068882803.1 and WP_068882804.1 and WP_068883498.1) or (WP_068880211.1 and WP_068880212.1 and WP_068882472.1 and WP_068882473.1) or (WP_068880211.1 and WP_068882471.1 and WP_068882472.1 and WP_068882473.1) or (WP_068880212.1 and WP_068882472.1 and WP_068882473.1 and WP_068883912.1) or (WP_068882471.1 and WP_068882472.1 and WP_068882473.1 and WP_068883912.1).
- Sodium [cytosol] + 2 H+ [periplasm] => 2 H+ [cytosol] + Sodium [periplasm]. Sodium proton antiporter (H:NA is 2) (periplasm), encoded by WP_068879681.1.
- Sodium [cytosol] + H+ [periplasm] => H+ [cytosol] + Sodium [periplasm]. Sodium transport out via proton antiport (cytoplasm to periplasm), encoded by WP_082766232.1.
- Ammonium [periplasm] <=> Ammonium [cytosol]. Ammonia reversible transport (periplasm), encoded by WP_068880649.1 (can also be spontaneous).
- Nitrite [cytosol] + Nitrate [periplasm] => Nitrate [cytosol] + Nitrite [periplasm]. Nitrate transport in via nitrite antiport (periplasm), encoded by WP_068885063.1.
- O2 [periplasm] <=> O2 [cytosol]. O2 transport via diffusion (periplasm), spontaneous (no gene).
- H+ [periplasm] + Salmochelin-S4 [periplasm] => H+ [cytosol] + Salmochelin-S4 [extracellular space]. Salmochelin S4 transport secretion periplasm, no gene assigned.
- H+ [periplasm] + Sulfate [periplasm] => H+ [cytosol] + Sulfate [cytosol]. Sulfate transport in via proton symport (periplasm to cytoplasm), encoded by WP_068884236.1.
- ATP [cytosol] + H2O [cytosol] + Sulfate [periplasm] => ADP [cytosol] + H+ [cytosol] + Phosphate [cytosol] + Sulfate [cytosol]. Sulfate transport via ABC system (periplasm) (EC 3.6.3.25), encoded by (WP_068880211.1 and WP_068882472.1 and WP_068882473.1) or (WP_068882803.1 and WP_068882804.1 and WP_068883498.1) or (WP_068880211.1 and WP_068880212.1 and WP_068882472.1 and WP_068882473.1) or (WP_068880211.1 and WP_068882471.1 and WP_068882472.1 and WP_068882473.1) or (WP_068880212.1 and WP_068882472.1 and WP_068882473.1 and WP_068883912.1) or (WP_068882471.1 and WP_068882472.1 and WP_068882473.1 and WP_068883912.1).
- ATP [cytosol] + H2O [cytosol] + Thiosulfate [periplasm] => ADP [cytosol] + H+ [cytosol] + Phosphate [cytosol] + Thiosulfate [cytosol]. Thiosulfate transport via ABC system (periplasm) (EC 3.6.3.25), encoded by (WP_068880211.1 and WP_068882472.1 and WP_068882473.1) or (WP_068880211.1 and WP_068880212.1 and WP_068882472.1 and WP_068882473.1) or (WP_068880211.1 and WP_068882471.1 and WP_068882472.1 and WP_068882473.1) or (WP_068880212.1 and WP_068882472.1 and WP_068882473.1 and WP_068883912.1) or (WP_068882471.1 and WP_068882472.1 and WP_068882473.1 and WP_068883912.1).
- Cadmium [cytosol] + H+ [periplasm] => H+ [cytosol] + Cadmium [periplasm]. Cadmium (Cd+2) transport out via proton antiport (periplasm), encoded by WP_068882267.1 or WP_068882801.1.
- Cadmium [periplasm] => Cadmium [cytosol]. Cadmium (+2) transport in via permease (no H+), no gene assigned.
- Co2+ [cytosol] + H+ [periplasm] => H+ [cytosol] + Co2+ [periplasm]. Cobalt (Co+2) transport out via proton antiport (periplasm), encoded by WP_068882267.1 or WP_068882801.1.
- Co2+ [periplasm] => Co2+ [cytosol]. Cobalt transport in via permease (no H+), encoded by WP_068879577.1.
- H+ [periplasm] + Potassium [periplasm] => H+ [cytosol] + Potassium [cytosol]. Potassium transport in via proton symport (periplasm), encoded by WP_068881514.1 or WP_082766305.1 or (WP_068881514.1 and WP_082766122.1).
- Potassium [cytosol] + H+ [periplasm] => H+ [cytosol] + Potassium [periplasm]. Potassium transport out via proton antiport (periplasm), encoded by WP_068879865.1 or WP_082766232.1.
- Mn2+ [cytosol] + H+ [periplasm] => H+ [cytosol] + Mn2+ [periplasm]. Manganese (Mn+2) transport out via proton antiport (periplasm), encoded by WP_068882267.1 or WP_068882801.1.
- ATP [cytosol] + H2O [cytosol] + Mn2+ [periplasm] => ADP [cytosol] + H+ [cytosol] + Mn2+ [cytosol] + Phosphate [cytosol]. Manganese Mn2 transport via ABC system periplasm (EC 3.6.3.35), encoded by WP_068880532.1 and WP_068880533.1 and WP_068880534.1 and WP_068880535.1.
- Nickel [cytosol] + H+ [periplasm] => H+ [cytosol] + Nickel [periplasm]. Nickle (Ni+2) transport out via proton antiport (periplasm), encoded by WP_068882267.1 or WP_068882801.1.
- Nickel [periplasm] => Nickel [cytosol]. Nickel (+2) transport in via permease (no H+), encoded by WP_068879577.1.
- Zinc [cytosol] + H+ [periplasm] => H+ [cytosol] + Zinc [periplasm]. Zinc (Zn+2) transport out via proton antiport (periplasm), encoded by WP_068882267.1 or WP_068882801.1.
- ATP [cytosol] + H2O [cytosol] + Zinc [periplasm] => ADP [cytosol] + H+ [cytosol] + Phosphate [cytosol] + Zinc [cytosol]. Zinc (Zn+2) transport via ABC system (periplasm) (EC 3.6.3.5), encoded by WP_068882737.1 and WP_068882738.1 and WP_068882739.1.

Genes: WP_068882641.1, WP_068882267.1, WP_068882801.1, WP_068879790.1, WP_068879577.1, WP_068884805.1, WP_068881628.1, WP_068884114.1, WP_068883753.1, WP_068882109.1, WP_068882634.1, WP_082766321.1, WP_068881514.1, WP_082766305.1, WP_082766122.1, WP_068879865.1, WP_082766232.1, WP_068880702.1, WP_068883409.1, WP_068880532.1, WP_068880533.1, WP_068880534.1, WP_068880535.1, WP_068880211.1, WP_068882472.1, WP_068882473.1, WP_068882803.1, WP_068882804.1, WP_068883498.1, WP_068880212.1, WP_068882471.1, WP_068883912.1, WP_068879681.1, WP_068880649.1, WP_068885063.1, WP_068884236.1, WP_068882737.1, WP_068882738.1, WP_068882739.1